A KEGG organism pathway
Organism: Cyanothece sp. PCC 7425 (Prokaryotes > Bacteria > Cyanobacteriota > Cyanothece)
Genes are placed on KEGG's reference pathway by orthology. The organism may not use every step.

## Reactions
Plastoquinol + Oxidized plastocyanin => Plastoquinone + Reduced plastocyanin. Plastoquinol + 2 Oxidized plastocyanin + 2 H+ <=> Plastoquinone + 2 Reduced plastocyanin + 4 H+ (R03817, EC 7.1.1.6). Catalysed by cytochrome b6-f complex iron-sulfur subunit: Cyan7425_1419.
Plastoquinone + H2O => Plastoquinol + Oxygen. 2 H2O + 2 Plastoquinone + 4 hn <=> Oxygen + 2 Plastoquinol (R09503, EC 1.10.3.9). Catalysed by photosystem II P680 reaction center D1 protein: Cyan7425_1059, Cyan7425_1498, Cyan7425_2987; photosystem II P680 reaction center D2 protein: Cyan7425_0218, Cyan7425_5031.
Reduced plastocyanin + Oxidized ferredoxin => Oxidized plastocyanin + Reduced ferredoxin. Reduced plastocyanin + Oxidized ferredoxin + hn <=> Oxidized plastocyanin + Reduced ferredoxin (R09542, EC 1.97.1.12). Catalysed by photosystem I P700 chlorophyll a apoprotein A1: Cyan7425_4671; photosystem I P700 chlorophyll a apoprotein A2: Cyan7425_2745, Cyan7425_4670; photosystem I iron-sulfur center: Cyan7425_1741.

## Other genes on the map
Cyan7425_0861: photosystem II chlorophyll-binding protein CP47 [K02704]
Cyan7425_0217: photosystem II 44 kDa subunit reaction center protein [K02705]
Cyan7425_2228: cytochrome b559, alpha subunit [K02707]
Cyan7425_2229: cytochrome b559, beta subunit [K02708]
Cyan7425_3514: photosystem II phosphoprotein PsbH [K02709]
Cyan7425_2086: photosystem II protein PsbI [K02710]
Cyan7425_2230: photosystem II protein PsbJ [K02711]
Cyan7425_3824: photosystem II protein PsbK [K02712]
Cyan7425_0859: photosystem II reaction center protein PsbM [K02714]
Cyan7425_0497: photosystem II manganese-stabilizing protein PsbO [K02716]
Cyan7425_2604: photosystem II oxygen evolving complex protein PsbP [K02717]
Cyan7425_0862: photosystem II protein PsbT [K02718]
Cyan7425_2376: photosystem II oxygen evolving complex protein PsbU [K02719]
Cyan7425_2652: photosystem II oxygen evolving complex protein PsbU [K02719]
Cyan7425_3863: photosystem II cytochrome PsbV2 [K02720]
Cyan7425_3864: cytochrome c-550 [K02720]
Cyan7425_1482: photosystem II protein PsbX [K02722]
Cyan7425_0613: photosystem II protein PsbY [K02723]
Cyan7425_2568: photosystem II core protein PsbZ [K02724]
Cyan7425_1075: photosystem II protein Psb27 [K08902]
Cyan7425_4512: photosystem II reaction center protein Psb28 [K08903]
Cyan7425_4244: photosystem I protein PsaD [K02692]
Cyan7425_1271: photosystem I reaction centre subunit IV/PsaE [K02693]
Cyan7425_4179: photosystem I reaction centre subunit IV/PsaE [K02693]
Cyan7425_4002: photosystem I reaction center protein PsaF subunit III [K02694]
Cyan7425_1771: photosystem I reaction center subunit VIII [K02696]
Cyan7425_3536: photosystem I reaction centre subunit IX / PsaJ [K02697]
Cyan7425_4001: photosystem I reaction centre subunit IX / PsaJ [K02697]
Cyan7425_0557: photosystem I reaction center subunit PsaK [K02698]
Cyan7425_0741: photosystem I reaction center subunit PsaK [K02698]
Cyan7425_0875: photosystem I reaction center subunit PsaK [K02698]
Cyan7425_1194: photosystem I reaction centre subunit XI PsaL [K02699]
Cyan7425_1770: photosystem I reaction centre subunit XI PsaL [K02699]
Cyan7425_2339: photosystem I reaction center subunit XII [K02700]
Cyan7425_4377: photosystem one PsaX [K02702]
Cyan7425_1418: cytochrome f [K02634]
Cyan7425_2116: Cytochrome b/b6 domain protein [K02635]
Cyan7425_2347: Cytochrome b/b6 domain protein [K02635]
Cyan7425_2348: Cytochrome b/b6 domain protein [K02637]
Cyan7425_3943: cytochrome b6/f complex subunit 5 [K02640]
Cyan7425_3669: PetN family protein [K03689]
Cyan7425_0882: ferredoxin (2Fe-2S) [K02639]
Cyan7425_1060: ferredoxin (2Fe-2S) [K02639]
Cyan7425_3903: ferredoxin (2Fe-2S) [K02639]
Cyan7425_4458: ferredoxin (2Fe-2S) [K02639]
Cyan7425_4804: ferredoxin (2Fe-2S) [K02639]
Cyan7425_5047: oxidoreductase FAD/NAD(P)-binding domain protein [K02641; EC 1.18.1.2]
Cyan7425_3495: cytochrome c class I [K08906]
Cyan7425_3862: cytochrome c class I [K08906]
Cyan7425_5017: ATP synthase F1, epsilon subunit [K02114]
Cyan7425_5018: ATP synthase F1, beta subunit [K02112; EC 7.1.2.2, 7.2.2.1]
Cyan7425_1493: ATP synthase F1, gamma subunit [K02115]
Cyan7425_1492: ATP synthase F1, alpha subunit [K02111; EC 7.1.2.2, 7.2.2.1]
Cyan7425_1491: ATP synthase F1, delta subunit [K02113]
Cyan7425_1489: H+transporting two-sector ATPase B/B' subunit [K02109]
Cyan7425_1490: H+transporting two-sector ATPase B/B' subunit [K02109]
Cyan7425_1488: ATP synthase F0, C subunit [K02110]
Cyan7425_1487: ATP synthase F0, A subunit [K02108]

This pathway is Photosynthesis - Cyanothece sp. PCC 7425.
KEGG pathway cyn00195
Class: Metabolism > Energy metabolism

## Modules complete in this genome
F-type ATPase, prokaryotes and chloroplasts (M00157)
Photosystem II (M00161)
Photosystem I (M00163)
